# Glycine, serine and threonine metabolism - Segatella oris
KEGG pathway poc00260
Organism: Segatella oris (Prokaryotes > Bacteria > Bacteroidota > Segatella)
Derived from the reference map by orthology, which does not show that the pathway is active here.
Class: Metabolism > Amino acid metabolism

Serine is derived from 3-phospho-D-glycerate, an intermediate of glycolysis, and glycine is derived from serine. Threonine is an essential amino acid, which animals cannot synthesize. In bacteria and plants, threonine is derived from aspartate.

## Serine biosynthesis, glycerate-3P => serine (module M00020, complete in this genome)
(1) 3-Phospho-D-glycerate <=> 3-Phosphonooxypyruvate. 3-Phospho-D-glycerate + NAD+ <=> 3-Phosphonooxypyruvate + NADH + H+ (R01513, EC 1.1.1.95). Catalysed by D-3-phosphoglycerate dehydrogenase / 2-oxoglutarate reductase: serA (NCTC13071_01880).
(2) 3-Phosphonooxypyruvate <=> O-Phospho-L-serine. O-Phospho-L-serine + 2-Oxoglutarate <=> 3-Phosphonooxypyruvate + L-Glutamate (R04173, EC 2.6.1.52). Catalysed by phosphoserine aminotransferase: serC (NCTC13071_01881).
(3) O-Phospho-L-serine => L-Serine. O-Phospho-L-serine + H2O <=> L-Serine + Orthophosphate (R00582, EC 3.1.3.3). Catalysed by phosphoserine phosphatase: serB (NCTC13071_00150).

## Threonine biosynthesis, aspartate => homoserine => threonine (module M00018, partly present)
(1) L-Aspartate => 4-Phospho-L-aspartate. ATP + L-Aspartate <=> ADP + 4-Phospho-L-aspartate (R00480, EC 2.7.2.4). Catalysed by aspartate kinase: lysC (NCTC13071_01584); bifunctional aspartokinase / homoserine dehydrogenase 1: thrA (NCTC13071_01643).
(2) 4-Phospho-L-aspartate => L-Aspartate 4-semialdehyde. L-Aspartate 4-semialdehyde + Orthophosphate + NADP+ <=> 4-Phospho-L-aspartate + NADPH + H+ (R02291, EC 1.2.1.11). Catalysed by aspartate-semialdehyde dehydrogenase: asd (NCTC13071_00932).
(3) L-Aspartate 4-semialdehyde <=> L-Homoserine. L-Homoserine + NAD+ <=> L-Aspartate 4-semialdehyde + NADH + H+ (R01773, EC 1.1.1.3). Catalysed by bifunctional aspartokinase / homoserine dehydrogenase 1: thrA. Alternatively: L-Homoserine + NADP+ <=> L-Aspartate 4-semialdehyde + NADPH + H+ (R01775, EC 1.1.1.3). Catalysed by bifunctional aspartokinase / homoserine dehydrogenase 1: thrA.
(4) L-Homoserine => O-Phospho-L-homoserine. Reaction R01771. No gene is listed for this step.
(5) O-Phospho-L-homoserine => L-Threonine. O-Phospho-L-homoserine + H2O <=> L-Threonine + Orthophosphate (R01466, EC 4.2.3.1). Catalysed by threonine synthase: thrC (NCTC13071_01645).

## Further reactions
- Glycine <=> L-Serine. 5,10-Methylenetetrahydrofolate + Glycine + H2O <=> Tetrahydrofolate + L-Serine (R00945, EC 2.1.2.1). Catalysed by glycine hydroxymethyltransferase: glyA (NCTC13071_01492).
- L-Serine => Pyruvate. L-Serine <=> Pyruvate + Ammonia (R00220, EC 4.3.1.17, 4.3.1.19). Catalysed by L-serine dehydratase: tdcG (NCTC13071_01660); threonine dehydratase: tdcB (NCTC13071_00930).
- L-Allothreonine => L-2-Amino-3-oxobutanoic acid. L-Allothreonine + NADP+ <=> L-2-Amino-3-oxobutanoic acid + NADPH + H+ (R10851, EC 1.1.1.381). Catalysed by 3-hydroxy acid dehydrogenase / malonic semialdehyde reductase: ydfG (NCTC13071_01555).
- L-Threonine => 2-Oxobutanoate. L-Threonine <=> 2-Oxobutanoate + Ammonia (R00996, EC 4.3.1.19). Catalysed by threonine dehydratase: tdcB.
- L-Serine => Phosphatidylserine. CDP-diacylglycerol + L-Serine <=> CMP + Phosphatidylserine (R01800, EC 2.7.8.8). Catalysed by CDP-diacylglycerol---serine O-phosphatidyltransferase: NCTC13071_02292.
- L-Serine => L-Tryptophan. L-Serine + Indoleglycerol phosphate <=> L-Tryptophan + D-Glyceraldehyde 3-phosphate + H2O (R02722, EC 4.2.1.20). Catalysed by tryptophan synthase beta chain: trpB (NCTC13071_00272).
- D-Glycerate <=> Hydroxypyruvate. D-Glycerate + NAD+ <=> Hydroxypyruvate + NADH + H+ (R01388, EC 1.1.1.29). Catalysed by glycerate dehydrogenase: NCTC13071_01719.
- D-Glycerate => 2-Phospho-D-glycerate. D-Glycerate + ATP <=> 2-Phospho-D-glycerate + ADP (R08572, EC 2.7.1.165). Catalysed by glycerate 2-kinase: glxK (NCTC13071_00226).
- 2-Phospho-D-glycerate <=> 3-Phospho-D-glycerate (R01518, EC 5.4.2.12). Catalysed by 2,3-bisphosphoglycerate-independent phosphoglycerate mutase: gpmI (NCTC13071_02597); 2,3-bisphosphoglycerate-independent phosphoglycerate mutase: NCTC13071_01644.

## Modules complete in this genome
- Serine biosynthesis, glycerate-3P => serine (M00020)
